Clusters of the STRING functional association network
Organism: Bos taurus

Rab11-family interacting protein class I, and Regulation of multivesicular body size: RAB11B, RAB11FIP5, RAB11FIP2, RAB11FIP1, RAB11A, MYO5B
TRAPP complex: TRAPPC5, TRAPPC6A, TRAPPC11, TRAPPC4, TRAPPC2, RAB19, TRAPPC6B, TRAPPC13, TRAPPC2L, TRAPPC9, TRAPPC3L, TRAPPC1, TRAPPC3, TRAPPC10, TRAPPC8, TRAPPC12
TRAPP complex: TRAPPC5, TRAPPC6A, TRAPPC4, TRAPPC2, TRAPPC6B, TRAPPC2L, TRAPPC9, TRAPPC1, TRAPPC3, TRAPPC10, TRAPPC8
TRAPP complex: TRAPPC5, TRAPPC4, TRAPPC6B, TRAPPC2L, TRAPPC1, TRAPPC8
SNARE complex, and Dsl1/NZR complex: YKT6, STX12, STX16-NPEPL1, SNAP47, GOSR1, STX19, SNAP23, STX18, STX4, STX17, SNAP25, STXBP2, USE1, ZNF804A, NAPA, SEC22A, USO1, STX7, ZW10, STX6, SNAP29, CPLX3, VAMP8, SCFD1, NAPB, STX5, CPLX4, STX2, STXBP5, STX11, VTI1B, BET1L, VAMP5, STX8, VAMP2, VTI1A, STXBP5L, VAMP1, NSF, STX1B, NAPG, STX3, BNIP1, VAMP7, VWA2, IER5, TSNARE1, CPLX1, CPLX2, ENSBTAP00000069362, GOSR2, BET1, SEC22B, NBAS, VAMP4, RINT1
SNARE complex: YKT6, STX12, STX16-NPEPL1, SNAP47, GOSR1, STX19, SNAP23, STX18, STX4, STX17, SNAP25, STXBP2, USE1, NAPA, SEC22A, USO1, STX7, ZW10, STX6, SNAP29, CPLX3, VAMP8, SCFD1, NAPB, STX5, CPLX4, STX2, STXBP5, STX11, VTI1B, BET1L, VAMP5, STX8, VAMP2, VTI1A, VAMP1, NSF, STX1B, NAPG, STX3, BNIP1, VAMP7, CPLX1, CPLX2, ENSBTAP00000069362, GOSR2, BET1, SEC22B, NBAS, VAMP4, RINT1
SNAP receptor activity, and NSF attachment protein: YKT6, STX12, STX16-NPEPL1, SNAP47, GOSR1, STX19, SNAP23, STX4, STX17, SNAP25, STXBP2, NAPA, SEC22A, USO1, STX7, STX6, SNAP29, VAMP8, SCFD1, NAPB, STX5, STX2, STXBP5, STX11, VTI1B, BET1L, VAMP5, STX8, VAMP2, VTI1A, VAMP1, NSF, STX1B, NAPG, STX3, VAMP7, ENSBTAP00000069362, GOSR2, BET1, SEC22B, VAMP4
SNAP receptor activity, and NSF attachment protein: YKT6, STX12, STX16-NPEPL1, SNAP47, GOSR1, SNAP23, STX4, STX17, SNAP25, NAPA, SEC22A, USO1, STX7, STX6, SNAP29, VAMP8, SCFD1, NAPB, STX5, STX2, VTI1B, BET1L, STX8, VAMP2, VTI1A, VAMP1, NSF, STX1B, NAPG, STX3, VAMP7, ENSBTAP00000069362, GOSR2, BET1, SEC22B, VAMP4
SNAP receptor activity: YKT6, STX12, STX16-NPEPL1, SNAP47, SNAP23, STX4, STX17, SNAP25, NAPA, STX7, STX6, SNAP29, VAMP8, NAPB, STX2, VTI1B, STX8, VAMP2, VTI1A, VAMP1, NSF, STX1B, NAPG, STX3, VAMP7, VAMP4
SNARE interactions in vesicular transport: YKT6, STX12, STX16-NPEPL1, SNAP47, SNAP23, STX4, STX17, STX7, STX6, SNAP29, VAMP8, STX2, VTI1B, STX8, VAMP2, VTI1A, VAMP1, STX3, VAMP7, VAMP4
SNARE interactions in vesicular transport: YKT6, STX12, STX16-NPEPL1, STX17, STX7, STX6, SNAP29, VAMP8, VTI1B, STX8, VTI1A, VAMP7, VAMP4
Golgi ribbon formation, and Chloride channel inhibitor activity: YKT6, STX16-NPEPL1, STX7, STX6, VTI1B, STX8, VTI1A, VAMP4
Exocytic insertion of neurotransmitter receptor to postsynaptic membrane, and SNAP-25 domain: SNAP47, SNAP23, STX4, VAMP2, STX3
Snare region anchored in the vesicle membrane C-terminus, and BET1, SNARE domain: GOSR1, SCFD1, STX5, GOSR2, BET1
Dsl1/NZR complex, and Endoplasmic reticulum membrane fusion: STX18, USE1, ZW10, BNIP1, NBAS, RINT1
Golgi transport complex, and EARP complex: VPS54, RIC1, COG8, VPS52, SYS1, COG1, ARFRP1, RGP1, COG4, VPS50, VPS51, COG6, COG3, VPS53, COG2, COG7, TMF1, EIPR1, COG5, COG5-2
Golgi transport complex, and EARP complex: VPS54, COG8, VPS52, COG1, COG4, VPS50, VPS51, COG6, COG3, VPS53, COG2, COG7, EIPR1, COG5, COG5-2
Retrograde transport, vesicle recycling within Golgi: COG8, COG1, COG4, COG6, COG3
EARP complex: VPS54, VPS52, VPS50, VPS51, VPS53
Ric1-Rgp1 guanyl-nucleotide exchange factor complex, and Luteinizing hormone secretion: RIC1, SYS1, ARFRP1, RGP1, TMF1
Rab9, and Positive regulation of membrane tubulation: RAB9A, PLEKHM2, RAB9B, DENND2A, RHOBTB3
ER-Golgi transport, and COPII-coated ER to Golgi transport vesicle: SEC31B, COPE, TMED9, SEC24C, SEC24D, SEC23A, COPA, KDELR1, ARFGAP1, COPZ1, TMED10, COPB1, ARCN1, LMAN1, PREB, SEC23IP, KDELR2, RER1, ARF5, KDELR3, CTSC, COPG1, ARF4, SAR1A, COPG2, GALNT5, SEC23B, TSGA13, SEC31A, SAR1B, LMAN1L, SEC16A, SEC24A, SEC24B, TMED7, GBF1, ENSBTAP00000057338, ARFGAP2, TMED3, ARFGAP3, ENSBTAP00000063732, ENSBTAP00000064405, LOC785421, SEC16B, ARF3, SURF4, MCFD2, COPB2, ENSBTAP00000070572, ENSBTAP00000071770, TMED2
COPI-coated vesicle membrane, and COPI-coated vesicle budding: COPE, TMED9, COPA, KDELR1, ARFGAP1, COPZ1, TMED10, COPB1, ARCN1, KDELR2, ARF5, KDELR3, COPG1, ARF4, COPG2, TMED7, GBF1, ARFGAP2, TMED3, ARFGAP3, ARF3, SURF4, COPB2, TMED2
COPI-coated vesicle membrane, and COPI coating of Golgi vesicle: COPE, COPA, KDELR1, ARFGAP1, COPZ1, COPB1, ARCN1, KDELR2, KDELR3, COPG1, ARF4, COPG2, GBF1, ARFGAP2, ARFGAP3, ARF3, COPB2
COPI vesicle coat, and COPI coating of Golgi vesicle: COPE, COPA, ARFGAP1, COPZ1, COPB1, ARCN1, COPG1, COPG2, ARFGAP2, ARFGAP3, ARF3, COPB2
COPI vesicle coat: COPE, COPA, COPZ1, COPB1, ARCN1, COPG1, COPB2
Transmembrane emp24 domain-containing protein: TMED9, TMED10, TMED7, TMED3, TMED2
Endoplasmic reticulum exit site, and Legume-like lectin family: SEC31B, SEC24C, SEC24D, SEC23A, LMAN1, PREB, CTSC, SAR1A, SEC23B, SEC31A, SAR1B, LMAN1L, SEC16A, SEC24A, SEC24B, ENSBTAP00000057338, ENSBTAP00000063732, SEC16B, MCFD2, ENSBTAP00000070572, ENSBTAP00000071770
COPII vesicle coat: SEC31B, SEC24C, SEC24D, SEC23A, SEC23B, SEC31A, SEC16A, SEC24A, SEC24B, ENSBTAP00000057338, SEC16B, ENSBTAP00000071770
Gelsolin repeat, and Protein transport protein SEC31-like: SEC31B, SEC24D, SEC23B, SEC31A, SEC24A
Legume-like lectin family, and Negative regulation of myelination: LMAN1, CTSC, LMAN1L, MCFD2, ENSBTAP00000070572
Mixed, incl. Protein Smaug, SAM domain, and Protein localization to pericentriolar material: GOLGB1, GOLGA3, GOLGA1, GOLGA2, SAMD4B
Mixed, incl. ADP-ribosylation factor family, and Negative regulation of synaptic vesicle exocytosis: G3MZ90_BOVIN, ENSBTAP00000060439, ENSBTAP00000061384, ENSBTAP00000065601, ENSBTAP00000067428, ENSBTAP00000069056
Mixed, incl. Tripartite DENN domain, and Rab21: TOX3, AOPEP, FSCN1, ACAP2, LOC783203, MICAL1, NISCH, TBC1D10B, PLGRKT, LOC781001, MICALL1, ARL15, RAB35, DENND1B, F1N7S5_BOVIN, FBN3, ACAP2-2, PRR16, RAB21, RUSC2, PDZRN3, SMIM10L1, ZSCAN12, SBF1, DENND6B, DENND1A, OSBP2
Mixed, incl. Domain found in a variety of signalling proteins, always encircled by uDENN and dDENN, and Rab21: TOX3, AOPEP, FSCN1, ACAP2, MICAL1, NISCH, PLGRKT, LOC781001, MICALL1, RAB35, DENND1B, FBN3, ACAP2-2, PRR16, RAB21, RUSC2, SBF1, DENND6B, DENND1A
Mixed, incl. Rab21, and ArfGAP ACAP1/2/3-like: FSCN1, ACAP2, MICAL1, NISCH, LOC781001, MICALL1, RAB35, DENND1B, ACAP2-2, PRR16, RAB21, RUSC2, SBF1, DENND6B
Mixed, incl. ArfGAP ACAP1/2/3-like, and Sulfur oxidation: ACAP2, MICAL1, RAB35, DENND1B, ACAP2-2, RUSC2
Mixed, incl. Leukotriene A4 hydrolase, C-terminal, and Fibrillin 1, unique N-terminal domain: TOX3, AOPEP, PLGRKT, FBN3, DENND1A
Mixed, incl. Apical dendrite, and Signal recognition particle receptor beta subunit: LOC783203, TBC1D10B, ARL15, F1N7S5_BOVIN, PDZRN3, ZSCAN12, OSBP2
Spliceosomal snRNP complex: SNRNP200, LSM1, LSM5, SF3B2, SART1, SF3A1, SF3B6, LSM7, PRPF4, LOC107131494, LSM2, TXNL4B, PHF5A, LSM3, PRPF31, SNRPN, SNRPD1, F1N150_BOVIN, LSM4, SF3B1, SNRPA, SF3B5, SF3B3, USP39, SNRPD2, SF3B4, LSM8, SNRPA1, SNRPF, SNRNP40, SNRPE-2, DDX23, SNRPB2, PRPF8, SNRPD1-2, G5E6E7_BOVIN, G3MY12_BOVIN, SNRPD1-3, SNRNP70-2, SNRPE, SNRPD2-2, SF3A2, LSM6, SNRPB, LOC107131530, ENSBTAP00000064351, LOC112442676, SF3A3, SNRPG, SNRPC, PRPF3, ENSBTAP00000067957, EFTUD2, SNRPD3, ENSBTAP00000070502, SNRPD1-4, ENSBTAP00000070997, LOC107132243, PRPF6, DDX46
